# Cell wall organisation > pectin > modification and degradation > pectin-dependent cell adhesion

Organism: Beta vulgaris subsp. vulgaris
Source: MapMan bin assignment (MapMan store resource 534)

Cell wall organisation > pectin > modification and degradation > pectin-dependent cell adhesion > glycosyltransferase (QUA1) (2):
- bv2_028590_ydxq
- bv7_178850_ydce

Cell wall organisation > pectin > modification and degradation > pectin-dependent cell adhesion > pectin methyltransferase (QUA2) (3):
bv1_008980_shaj, bv6_134910_dfzi, bv6_136760_scht

Cell wall organisation > pectin > modification and degradation > pectin-dependent cell adhesion > fucosyl transferase (ESMD) (3):
- bv6_155410_icyz
- bv1_001250_azqs
- bv1_000230_ykom

Cell wall organisation > pectin > modification and degradation > pectin-dependent cell adhesion > fucosyl transferase (FRB) (1):
- bv_001260_fiic

Cell wall organisation > pectin > modification and degradation > pectin-dependent cell adhesion > regulatory protein (ELMO) (4):
bv8_192490_aptk bv9_207690_djmi bv9_223230_ziug bv_013320_idjp

Identifier: 21.3.5.5
Parent bin: Cell wall organisation > pectin > modification and degradation
Child terms with annotated genes: Cell wall organisation > pectin > modification and degradation > pectin-dependent cell adhesion > glycosyltransferase (QUA1) (2); Cell wall organisation > pectin > modification and degradation > pectin-dependent cell adhesion > pectin methyltransferase (QUA2) (3); Cell wall organisation > pectin > modification and degradation > pectin-dependent cell adhesion > fucosyl transferase (ESMD) (3); Cell wall organisation > pectin > modification and degradation > pectin-dependent cell adhesion > fucosyl transferase (FRB) (1); Cell wall organisation > pectin > modification and degradation > pectin-dependent cell adhesion > regulatory protein (ELMO) (4)
